One subsystem of EMBL GEMs Gilvimarinus agarilyticus JEA5, a genome-scale metabolic model of Gilvimarinus agarilyticus JEA5: 12 reactions and 6 genes.
The model file names no subsystems; reactions are grouped by the subsystem or pathway that their identifiers have in BiGG, VMH, KEGG or MetaCyc, so a group may be only a fragment of its pathway.

1. Murein D,D-carboxypeptidase (murein5p3p) (periplasm), EC 3.4.16.4
   H2O + Two linked disacharide pentapeptide and tripeptide murein units (uncrosslinked, middle of chain) → D-Alanine + Two linked disacharide tetrapeptide and tripeptide murein units (uncrosslinked, middle of chain)  (periplasm)
   Genes: WP_041523988.1

2. Murein polymerizing transglycosylase
   2 Undecaprenyl-diphospho-N-acetylmuramoyl-(N-acetylglucosamine)-L-ala-D-glu-meso-2,6-diaminopimeloyl-D-ala-D-ala [cytosol] → 2 H+ [cytosol] + 2 Undecaprenyl diphosphate [cytosol] + Two linked disacharide pentapeptide murein units (uncrosslinked, middle of chain) [periplasm]
   Genes: WP_041523661.1 or WP_084591645.1 or (WP_041523661.1 and WP_052481411.1) or (WP_052481411.1 and WP_084591645.1)

3. Murein crosslinking transpeptidase 1A:(A2pm->D-ala) (periplasm)
   Two linked disacharide pentapeptide murein units (uncrosslinked, middle of chain) → D-Alanine + Two disacharide linked murein units, pentapeptide crosslinked tetrapeptide (A2pm->D-ala) (middle of chain)  (periplasm)
   Genes: WP_041523661.1 or WP_041523991.1 or WP_084591645.1 or WP_084591663.1

4. Murein D,D-carboxypeptidase (murein5px4p) (periplasm), EC 3.4.16.4
   H2O + Two disacharide linked murein units, pentapeptide crosslinked tetrapeptide (A2pm->D-ala) (middle of chain) → D-Alanine + Two disacharide linked murein units, tetrapeptide corsslinked tetrapeptide (A2pm->D-ala) (middle of chain)  (periplasm)
   Genes: WP_041523988.1

5. Murein L,D-carboxypeptidase (murein5px4p) (periplasm), EC 3.4.17.13
   H2O + Two disacharide linked murein units, pentapeptide crosslinked tetrapeptide (A2pm->D-ala) (middle of chain) → D-Alanyl-D-alanine + Two disacharide linked murein units, tripeptide crosslinked tetrapeptide (A2pm->D-ala) (middle of chain)  (periplasm)

6. Murein crosslinking transpeptidase 1B:(A2pm->A2pm) (periplasm)
   Two linked disacharide pentapeptide murein units (uncrosslinked, middle of chain) → D-Alanyl-D-alanine + Two disacharide linked murein units, pentapeptide corsslinked tripeptide (A2pm->A2pm) (middle of chain)  (periplasm)
   Genes: WP_041523661.1 or WP_084591645.1

7. Murein L,D-carboxypeptidase (murein5px3p) (periplasm), EC 3.4.17.13
   H2O + Two disacharide linked murein units, pentapeptide corsslinked tripeptide (A2pm->A2pm) (middle of chain) → D-Alanyl-D-alanine + Two disacharide linked murein units, tripeptide crosslinked tripeptide (A2pm->A2pm) (middle of chain)  (periplasm)

8. Murein D,D-carboxypeptidase (murein5p5p) (periplasm), EC 3.4.16.4
   H2O + Two linked disacharide pentapeptide murein units (uncrosslinked, middle of chain) → D-Alanine + Two linked disacharide pentapeptide and tetrapeptide murein units (uncrosslinked, middle of chain)  (periplasm)
   Genes: WP_041523988.1

9. Murein D,D-carboxypeptidase (murein5p4p) (periplasm), EC 3.4.16.4
   H2O + Two linked disacharide pentapeptide and tetrapeptide murein units (uncrosslinked, middle of chain) → D-Alanine + Two linked disacharide tetrapeptide murein units (uncrosslinked, middle of chain)  (periplasm)
   Genes: WP_041523988.1

10. Murein polymerizing transglycosylase 2 (three linked units)
   Undecaprenyl-diphospho-N-acetylmuramoyl-(N-acetylglucosamine)-L-ala-D-glu-meso-2,6-diaminopimeloyl-D-ala-D-ala [cytosol] + Two linked disacharide pentapeptide murein units (uncrosslinked, middle of chain) [periplasm] → H+ [cytosol] + Undecaprenyl diphosphate [cytosol] + Three linked disacharide pentapeptide murein units (uncrosslinked, middle of chain) [periplasm]
   Genes: WP_041523661.1 or WP_084591645.1 or (WP_041523661.1 and WP_052481411.1) or (WP_052481411.1 and WP_084591645.1)

11. Murein crosslinking transpeptidase 1A:(A2pm->D-ala) (periplasm)
   Three linked disacharide pentapeptide murein units (uncrosslinked, middle of chain) → 2 D-Alanine + Three disacharide linked murein units (pentapeptide crosslinked tetrapeptide (A2pm->D-ala) tetrapeptide corsslinked tetrapeptide (A2pm->D-ala)) (middle of chain)  (periplasm)
   Genes: WP_041523661.1 or WP_041523991.1 or WP_084591645.1 or WP_084591663.1

12. Murein D,D-carboxypeptidase (murein5px4px4p) (periplasm), EC 3.4.16.4
   H2O + Three disacharide linked murein units (pentapeptide crosslinked tetrapeptide (A2pm->D-ala) tetrapeptide corsslinked tetrapeptide (A2pm->D-ala)) (middle of chain) → D-Alanine + Three disacharide linked murein units (tetrapeptide crosslinked tetrapeptide (A2pm->D-ala) & tetrapeptide corsslinked tetrapeptide (A2pm->D-ala)) (middle of chain)  (periplasm)
   Genes: WP_041523988.1

Genes: WP_041523661.1, WP_041523991.1, WP_084591645.1, WP_084591663.1, WP_041523988.1, WP_052481411.1

Subsystem: Murein Biosynthesis